Carbohydrate-active enzymes of one genome, by CAZy family (locus or protein name [GenBank protein]).
Glycoside Hydrolases (GH) in 29 proteins; GlycosylTransferases (GT) in 52 proteins; Polysaccharide Lyases (PL) in 4 proteins; Carbohydrate Esterases (CE) in 4 proteins; Auxiliary Activitys (AA) in 1 proteins; Carbohydrate-Binding Modules (CBM) in 9 proteins

GH3 (2): ACLH0I_10225 (NagZ) [XMG65410.1]; ACLH0I_07775 (BglX) [XMG64092.1]
GH13 (6): ACLH0I_15130 [XMG60136.1]; ACLH0I_15135 [XMG60137.1]; ACLH0I_17210 [XMG60521.1]; ACLH0I_18940 (TreS) [XMG60844.1]; ACLH0I_06060 (TreC) [XMG63763.1]; ACLH0I_18945 [XMG60845.1]
GH15 (1): ACLH0I_20230 [XMG61082.1]
GH19 (2): ACLH0I_10570 [XMG64623.1]; ACLH0I_06880 [XMG63922.1]
GH23 (3): ACLH0I_10160 [XMG64543.1]; ACLH0I_09380 [XMG64392.1]; ACLH0I_23645 (MltF) [XMG61716.1]
GH23+CBM50+CBM50 (1): ACLH0I_13680 [XMG65212.1]
GH32 (1): ACLH0I_17485 [XMG60574.1]
GH37 (1): ACLH0I_13405 (TreA) [XMG65158.1]
GH68 (1): ACLH0I_25990 [XMG62156.1]
GH73 (1): ACLH0I_08710 (FlgJ) [XMG64267.1]
GH77 (1): ACLH0I_17205 (MalQ) [XMG60520.1]
GH102 (1): ACLH0I_27500 [XMG62438.1]
GH103 (2): ACLH0I_25765 [XMG62112.1]; ACLH0I_25805 (MltB) [XMG62120.1]
GH186 (2): ACLH0I_02980 [XMG63195.1]; ACLH0I_06210 [XMG63793.1]
GT1 (1): ACLH0I_16940 [XMG60468.1]
GT2 (11): ACLH0I_18875 [XMG60832.1]; ACLH0I_01765 (PgaC) [XMG62967.1]; ACLH0I_18460 [XMG60754.1]; ACLH0I_18870 [XMG60831.1]; ACLH0I_20095 (fragment) [XMG61055.1]; ACLH0I_08145 [XMG64158.1]; ACLH0I_03570 [XMG63306.1]; ACLH0I_18505 [XMG60761.1]; ACLH0I_02985 (MdoH) [XMG63196.1]; ACLH0I_03360 [XMG63265.1]; ACLH0I_23845 (Alg8) [XMG61755.1]
GT2+GT2+GTnc (1): ACLH0I_08725 [XMG65398.1]
GT2+GT4 (1): ACLH0I_08660 [XMG64258.1]
GT4 (11): ACLH0I_00685 [XMG62763.1]; ACLH0I_00715 [XMG62769.1]; ACLH0I_23220 [XMG61636.1]; ACLH0I_00725 [XMG62771.1]; ACLH0I_18860 [XMG60829.1]; ACLH0I_03535 [XMG63299.1]; ACLH0I_09260 [XMG64371.1]; ACLH0I_00680 [XMG62762.1]; ACLH0I_09255 [XMG64370.1]; ACLH0I_24495 [XMG61878.1]; ACLH0I_00720 [XMG62770.1]
GT4+GT2 (1): ACLH0I_18495 [XMG60759.1]
GT5 (1): ACLH0I_17195 (GlgA) [XMG60518.1]
GT9 (2): ACLH0I_03530 (WaaC) [XMG63298.1]; ACLH0I_03525 (WaaF) [XMG63297.1]
GT19 (1): ACLH0I_06580 (LpxB) [XMG63865.1]
GT28 (1): ACLH0I_23995 (MurG) [XMG61783.1]
GT30 (1): ACLH0I_03645 (WaaA) [XMG63319.1]
GT35 (1): ACLH0I_02860 [XMG63172.1]
GT51 (3): ACLH0I_24950 (MrcB) [XMG61960.1]; ACLH0I_03150 [XMG65358.1]; ACLH0I_27805 (MtgA) [XMG62499.1]
GT104 (1): ACLH0I_09475 (EarP) [XMG64411.1]
GT119 (2): ACLH0I_24000 (FtsW) [XMG61784.1]; ACLH0I_25810 (RodA) [XMG65516.1]
GT121 (3): ACLH0I_18865 [XMG60830.1]; ACLH0I_03740 [XMG63338.1]; ACLH0I_03590 [XMG63310.1]
GT133 (1): ACLH0I_09230 [XMG64366.1]
GTnc (3): ACLH0I_03585 [XMG63309.1]; ACLH0I_16265 [XMG60348.1]; ACLH0I_18535 [XMG60767.1]
GTnc+GT2 (1): ACLH0I_18470 [XMG60756.1]
GTnc+GTnc (1): ACLH0I_08730 [XMG64270.1]
PL5 (1): ACLH0I_23875 [XMG61760.1]
PL7 (3): ACLH0I_27420 [XMG62423.1]; ACLH0I_11695 [XMG64840.1]; ACLH0I_27415 [XMG62422.1]
CE4 (1): ACLH0I_21670 (PuuE) [XMG61347.1]
CE4+GH153 (1): ACLH0I_01760 (PgaB) [XMG62966.1]
CE9 (1): ACLH0I_23615 (NagA) [XMG61710.1]
CE11 (1): ACLH0I_23965 (LpxC) [XMG61777.1]
AA10+CBM73 (1): ACLH0I_03210 (GbpA) [XMG63236.1]
CBM48+GH13 (3): ACLH0I_17220 (GlgX) [XMG60523.1]; ACLH0I_18935 (GlgB) [XMG60843.1]; ACLH0I_17200 (TreZ) [XMG60519.1]
CBM50 (4): ACLH0I_01230 [XMG62869.1]; ACLH0I_06665 [XMG63881.1]; ACLH0I_02440 (LysM) [XMG63093.1]; ACLH0I_03800 [XMG63350.1]

The entry described above is Pseudomonas sp. MPB03.